Organism: Paracellulophaga tyrosinoxydans. Proteins placed by automatic annotation (unreviewed entries).

Member: tRNA (guanine(46)-N(7))-methyltransferase (EC 2.1.1.33). Genes: trmB (SAMN05660703_1235, A0A1W1Z712)
  guanosine(46) in tRNA + S-adenosyl-L-methionine = N(7)-methylguanosine(46) in tRNA + S-adenosyl-L-homocysteine [RHEA:42708]

Pathway: N(7)-methylguanine-tRNA biosynthesis (trna modification) in Paracellulophaga tyrosinoxydans.
